Arginine biosynthesis in Halorhodospira halophila SL1

Genome GCF_000015585.1 (Gammaproteobacteria); 12 of 12 orthologous groups present.

- ArgA, N-acetylglutamate synthase (COG1246; EC 2.3.1.1): HHAL_RS10335 (WP_011814832.1, 444 aa)
  L-glutamate + acetyl-CoA = N-acetyl-L-glutamate + CoA + H(+)
- ArgJ, Glutamate N-acetyltransferase (ornithine transacetylase) (COG1364; EC 2.3.1.1;EC 2.3.1.35): HHAL_RS10235 (WP_011814812.1, 400 aa)
  L-glutamate + acetyl-CoA = N-acetyl-L-glutamate + CoA + H(+); N(2)-acetyl-L-ornithine + L-glutamate = N-acetyl-L-glutamate + L-ornithine
- ArgB, N-acetylglutamate kinase (COG0548; EC 2.7.2.8): HHAL_RS10335 (WP_011814832.1, 444 aa), HHAL_RS11595 (WP_011815081.1, 300 aa)
  N-acetyl-L-glutamate + ATP = N-acetyl-L-glutamyl 5-phosphate + ADP
- ArgC, N-acetyl-gamma-glutamylphosphate reductase (COG0002; EC 1.2.1.38): HHAL_RS04505 (WP_011813679.1, 344 aa)
  N-acetyl-L-glutamate 5-semialdehyde + phosphate + NADP(+) = N-acetyl-L-glutamyl 5-phosphate + NADPH + H(+)
- ArgD, Acetylornithine aminotransferase (COG0160; EC 2.6.1.11): HHAL_RS04195 (WP_011813626.1, 422 aa), HHAL_RS08730 (WP_011814519.1, 427 aa)
  N(2)-acetyl-L-ornithine + 2-oxoglutarate = N-acetyl-L-glutamate 5-semialdehyde + L-glutamate
- ArgD, Acetylornithine aminotransferase (COG4992; EC 2.6.1.11;EC 2.6.1.17): HHAL_RS03740 (WP_011813532.1, 389 aa)
  N(2)-acetyl-L-ornithine + 2-oxoglutarate = N-acetyl-L-glutamate 5-semialdehyde + L-glutamate; N-succinyl-(2S,6S)-2,6-diaminopimelate + 2-oxoglutarate = (S)-2-succinylamino-6-oxoheptanedioate + L-glutamate
- ArgE, Acetylornithine deacetylase (COG0624; EC 3.5.1.16): HHAL_RS04635 (WP_011813707.1, 471 aa), HHAL_RS07440 (WP_011814260.1, 378 aa), HHAL_RS07580 (WP_011814288.1, 441 aa), HHAL_RS10330 (WP_011814831.1, 389 aa)
  N(2)-acetyl-L-ornithine + H2O = L-ornithine + acetate
- CarA, Carbamoylphosphate synthase small subunit (COG0505; EC 6.3.5.5): HHAL_RS08960 (WP_011814562.1, 379 aa)
  hydrogencarbonate + L-glutamine + 2 ATP + H2O = carbamoyl phosphate + L-glutamate + 2 ADP + phosphate + 2 H(+)
- CarB, Carbamoylphosphate synthase large subunit (COG0458; EC 6.3.5.5): HHAL_RS08955 (WP_011814561.1, 1073 aa)
  hydrogencarbonate + L-glutamine + 2 ATP + H2O = carbamoyl phosphate + L-glutamate + 2 ADP + phosphate + 2 H(+)
- ArgF, Ornithine carbamoyltransferase (COG0078; EC 2.1.3.3): HHAL_RS03735 (WP_011813531.1, 300 aa)
  carbamoyl phosphate + L-ornithine = L-citrulline + phosphate + H(+)
- ArgG, Argininosuccinate synthase (COG0137; EC 6.3.4.5): HHAL_RS03730 (WP_011813530.1, 403 aa)
  L-citrulline + L-aspartate + ATP = 2-(N(omega)-L-arginino)succinate + AMP + diphosphate + H(+)
- ArgH, Argininosuccinate lyase (COG0165; EC 4.3.2.1): HHAL_RS05230 (WP_011813823.1, 465 aa)
  2-(N(omega)-L-arginino)succinate = fumarate + L-arginine
